Organism: Conyzicola lurida. Proteins placed by automatic annotation (unreviewed entries).

Member: 7,8-didemethyl-8-hydroxy-5-deazariboflavin synthase (EC 4.3.1.32). Genes: HD599_003213 (A0A841ALM6)
  5-amino-5-(4-hydroxybenzyl)-6-(D-ribitylimino)-5,6-dihydrouracil + S-adenosyl-L-methionine = 7,8-didemethyl-8-hydroxy-5-deazariboflavin + 5'-deoxyadenosine + L-methionine + NH4(+) + H(+) [RHEA:55204]

Pathway: coenzyme F0 biosynthesis (cofactor biosynthesis) in Conyzicola lurida.
